A KEGG organism pathway
Organism: Flavobacterium litorale (Prokaryotes > Bacteria > Bacteroidota > Flavobacterium)
Genes are placed on KEGG's reference pathway by orthology. The organism may not use every step.

Genes:
* K1I41_00220: 3'-5' exonuclease [K02342; EC 2.7.7.7]
* K1I41_00810: 3'-5' exonuclease [K02342; EC 2.7.7.7]
* K1I41_10965: GIY-YIG nuclease family protein [K02342; EC 2.7.7.7]
* dnaE (K1I41_05425): DNA polymerase III subunit alpha [K02337; EC 2.7.7.7]
* dnaX (K1I41_10245): DNA polymerase III subunit gamma/tau [K02343; EC 2.7.7.7]
* K1I41_03795: DNA polymerase III subunit delta' [K02341; EC 2.7.7.7]
* holA (K1I41_10010): DNA polymerase III subunit delta [K02340; EC 2.7.7.7]
* dnaN (K1I41_10800): DNA polymerase III subunit beta [K02338; EC 2.7.7.7]
* dnaB (K1I41_07475): replicative DNA helicase [K02314; EC 5.6.2.3]
* dnaG (K1I41_01455): DNA primase [K02316; EC 2.7.7.101]
* ssb (K1I41_02130): single-stranded DNA-binding protein [K03111]
* rnhA (K1I41_03065): ribonuclease HI [K03469; EC 3.1.26.4]
* K1I41_00850: ribonuclease HII [K03470; EC 3.1.26.4]
* polA (K1I41_05580): DNA polymerase I [K02335; EC 2.7.7.7]
* ligA (K1I41_11115): NAD-dependent DNA ligase LigA [K01972; EC 6.5.1.2]

The pathway described above: DNA replication - Flavobacterium litorale
KEGG pathway flo03030
Class: Genetic Information Processing > Replication and repair

A complex network of interacting proteins and enzymes is required for DNA replication. Generally, DNA replication follows a multistep enzymatic pathway. At the DNA replication fork, a DNA helicase (DnaB or MCM complex) precedes the DNA synthetic machinery and unwinds the duplex parental DNA in cooperation with the SSB or RPA. On the leading strand, replication occurs continuously in a 5 to 3 direction, whereas on the lagging strand, DNA replication occurs discontinuously by synthesis and joining of short Okazaki fragments. In prokaryotes, the leading strand replication apparatus consists of a DNA polymerase (pol III core), a sliding clamp (beta), and a clamp loader (gamma delta complex). The DNA primase (DnaG) is needed to form RNA primers. Normally, during replication of the lagging-strand DNA template, an RNA primer is removed either by an RNase H or by the 5 to 3 exonuclease activity of DNA pol I, and the DNA ligase joins the Okazaki fragments. In eukaryotes, three DNA polymerases (alpha, delta, and epsilon) have been identified. DNA primase forms a permanent complex with DNA polymerase alpha. PCNA and RFC function as a clamp and a clamp loader. FEN 1 and RNase H1 remove the RNA from the Okazaki fragments and DNA ligase I joins the DNA.
